Organism: Tripterygium wilfordii
Source: MapMan bin assignment (PLAZA 5.0)

Genes assigned to this bin (3):
- TWI56G1161
- TWI09G0549
- TWI12G0225

MapMan bin: Cell cycle organisation > cytokinesis > phragmoplast disassembly > NACK-PQR signalling pathway > MAPKK-kinase (NPK/ANP)
Identifier: 13.4.4.1.2
Parent bin: Cell cycle organisation > cytokinesis > phragmoplast disassembly > NACK-PQR signalling pathway
